Thiamine metabolism in Comamonas aquatica NBRC 14918
Subsystem of AGORA2 Comamonas aquatica NBRC 14918, a genome-scale metabolic model of Comamonas aquatica NBRC 14918, version 2.01. It holds 9 reactions and 11 genes.

reaction | equation | compartment | EC | gene rule | PMID
AHMMPS: 4-amino-5-hydroxymethyl-2-methylpyrimidine synthetase | 5-amino-1-(5-phospho-D-ribosyl)imidazole + H2O → 4-Amino-5-hydroxymethyl-2-methylpyrimidine + glycolaldehyde + 0.5 O2 + phosphate | cytosol | - | CA2_RS06060 | -
HMPK1: hydroxymethylpyrimidine kinase (ATP) | 4-Amino-5-hydroxymethyl-2-methylpyrimidine + ATP → 4-Amino-2-methyl-5-phosphomethylpyrimidine + ADP + H+ | cytosol | 2.7.1.49 | CA2_RS04155 or CA2_RS08290 | -
PMPK: phosphomethylpyrimidine kinase | 4-Amino-2-methyl-5-phosphomethylpyrimidine + ATP → 2-Methyl-4-amino-5-hydroxymethylpyrimidine diphosphate + ADP | cytosol | 2.7.4.7 | CA2_RS04155 or CA2_RS08290 | -
TMPPP: thiamine-phosphate diphosphorylase | 2-Methyl-4-amino-5-hydroxymethylpyrimidine diphosphate + 4-Methyl-5-(2-phosphoethyl)-thiazole + H+ → Diphosphate + Thiamin monophosphate | cytosol | 2.5.1.3 | CA2_RS04175 | -
TMPK: thiamine-phosphate kinase | ATP + Thiamin monophosphate → ADP + Thiamine diphosphate | cytosol | 2.7.4.16 | CA2_RS12380 | -
AMPMS2: 4-amino-2-methyl-5-phosphomethylpyrimidine synthetase | 5-amino-1-(5-phospho-D-ribosyl)imidazole + H2O + NAD+ → 4-Amino-2-methyl-5-phosphomethylpyrimidine + 2 Formate + 3 H+ + NADH | cytosol | - | - | -
GLYO: Glycine oxidase | Glycine + O2 → Hydrogen peroxide + Iminoglycine | cytosol | 1.4.3.19 | CA2_RS04160 | -
GLYO1: Glycine oxidase | Glycine + H2O + O2 → glyoxylate + Hydrogen peroxide + Ammonium | cytosol | 1.4.3.19, 1.4.3.3 | CA2_RS04160 | -
THZPSN: thiazole phosphate synthesis | ATP + L-cysteine + 1-deoxy-D-xylulose 5-phosphate + L-tyrosine → 4-Hydroxy-benzyl alcohol + 4-Methyl-5-(2-phosphoethyl)-thiazole + L-alanine + AMP + CO2 + H2O + H+ + Diphosphate | cytosol | - | CA2_RS04170 and unknown gene and (CA2_RS00320 or CA2_RS13070) and CA2_RS11110 and unknown gene and CA2_RS04165 | -

Genes: CA2_RS06060, CA2_RS04160, CA2_RS04155, CA2_RS08290, CA2_RS04170, CA2_RS00320, CA2_RS13070, CA2_RS11110, CA2_RS04165, CA2_RS12380, CA2_RS04175